carotenoid cleavage

Organism: Zea mays B97
Source: MaizeGDB_E2P2_B97 E2P2 pathway table (computationally predicted pathway/genome database)

Steps:
1. β-carotene + dioxygen => all-trans-10'-apo-β-carotenal + β-ionone (EC 1.13.11.71; RXN-10741)
   no enzyme is linked to this step in the database
2. all-trans-10'-apo-β-carotenal + dioxygen => 13-apo-β-carotenone + (2E,4E,6E)-4-methylocta-2,4,6-trienedial (EC 1.13.11.70; RXN-12393)
   enzyme: all-trans-10'-apo-beta-carotenal 13,14-cleaving dioxygenase, encoded by Zm00018ab157990
3. all-trans-lycopene + 2 dioxygen => 4,9-dimethyldodeca-2,4,6,8,10-pentaene-1,12-dial + 2 pseudoionone (RXN-12394)
   no enzyme is linked to this step in the database
4. all-trans-lycopene + 2 dioxygen => 4,9,13-trimethyltetradeca-2,4,6,8,10,12-hexaene-1,14-dial + pseudoionone + geranial (RXN-12395)
   no enzyme is linked to this step in the database
5. all-trans-lycopene + 2 dioxygen => pseudoionone + 4,8,13-trimethylhexadeca-heptaenedial + sulcatone (RXN-12396)
   no enzyme is linked to this step in the database
6. zeaxanthin + 2 dioxygen => crocetin dialdehyde + 2 (3S)-3-hydroxycyclocitral (EC 1.14.99.42; RXN-8469)
   no enzyme is linked to this step in the database
7. all-trans-lycopene + 2 dioxygen => 2 sulcatone + bixin aldehyde (EC 1.13.12; RXN-8236)
   no enzyme is linked to this step in the database
8. violaxanthin + 2 dioxygen => 2 5,6-epoxy-3-hydroxy-9-apo-β-caroten-9-one + 4,9-dimethyldodeca-2,4,6,8,10-pentaene-1,12-dial (EC 1.13.11; RXN-7886)
   no enzyme is linked to this step in the database
9. zeaxanthin + 2 dioxygen => 2 3-hydroxy-β-ionone + 4,9-dimethyldodeca-2,4,6,8,10-pentaene-1,12-dial (EC 1.14.99; RXN-7885)
   no enzyme is linked to this step in the database
10. lutein + 2 dioxygen => 3-hydroxy-β-ionone + 3-hydroxy-9-apo-δ-caroten-9-one + 4,9-dimethyldodeca-2,4,6,8,10-pentaene-1,12-dial (EC 1.13.11; RXN-7884)
   no enzyme is linked to this step in the database
11. β-carotene + 2 dioxygen => 2 β-ionone + 4,9-dimethyldodeca-2,4,6,8,10-pentaene-1,12-dial (EC 1.13.11; RXN-7883)
   no enzyme is linked to this step in the database

Genes (1): Zm00018ab157990

Identifier: PWY-6806
Synonyms: carotenoid degradation; apocarotenoid biosynthesis
Pathway class: Metabolic Clusters; Terpenoid Degradation
Evidence in the reference record: experimental
References: PMID 11316814, 19120446, 15342640

Summary (from the reference record of this pathway):
Carotenoid cleavage dioxygenases (CCD) catalyze the oxidative cleavage of C-C double-bonds in carotenoids forming apocarotenoids [PMID 16616608, 20670614]. Apocarotenoids is a diverse class of compounds that play important physiological roles. For example, vitamin A (retinol and retinal) is required for vision in animals, abscisic acid is required for seed development in plants, and many small volatile aroma compounds such as beta-ionone give the characteristic of fruits and flowers. Some CCDs recognize specific carotenoid substrates, whereas others act upon a broad range of substrates. Some cleave specific double bonds while others can cleave double bonds at different positions. So far the best characterized plant CCDs include CCD1, CCD4, CCD7, CCD8, ZCD and LCD. CCD1 and CCD4 have been isolated from a number of plant species [PMID 11316814, 19264332, 15584954, 19120446, 18611853]. They generally show promiscuity in choice of substrates. For example, the rice CCD1, like the Arabidopsis CCD1, cleaves both linear and cyclic carotenoids at the 9,10 and 9',10' positions. In addition, the rice CCD1 also cleaves 5',6' and 7',8' double bonds in combination with cleavage at the 9,10 double bond [PMID 19120446]. The Arabidopsis CCD7 catalyzes a specific asymmetric 9,10-cleavage of beta-carotene to produce beta-ionone (C13) and 10'-apo-beta-carotenal (C27) [PMID 15342640]. 10'-apo-beta-carotenal is further cleaved by CCD8 [PMID 15342640]. ZCD from Crocus sativus is a zeaxanthin-specific CCD that cleaves 7,8(7',8') double bonds [PMID 12509521]. LCD from Bixa orellana is a lycopene-specific CCD that recognizes 5,6(5',6') double bonds [PMID 12829782]. Besides CCDs, Nine-cis-epoxy-carotenoid dioxygenases (NCEDs) is another enzyme class that catalyzes the oxidative cleavage of carotenoids. They specifically cleave the 11,12(11',12') double bond of 9-cis-violaxanthin or 9-cis-neoxanthin which leads to the synthesis of abscisic acid in plants [PMID 11532178].
